Organism: Coffea canephora
Source: MapMan bin assignment (PLAZA 5.0)

Genes assigned to this bin (1):
- Cc10_g15280

MapMan bin: Protein homeostasis > proteolysis > metallopeptidase activities > carboxypeptidase activities > M14-class carboxypeptidase (SOL)
Identifier: 19.4.5.7.2
Parent bin: Protein homeostasis > proteolysis > metallopeptidase activities > carboxypeptidase activities
